Murein Recycling in Nocardiopsis halotolerans DSM 44410
Subsystem of EMBL GEMs Nocardiopsis halotolerans DSM 44410, a genome-scale metabolic model of Nocardiopsis halotolerans DSM 44410. It holds 7 reactions and 5 genes.
The model file names no subsystems; reactions are grouped by the subsystem or pathway that their identifiers have in BiGG, VMH, KEGG or MetaCyc, so a group may be only a fragment of its pathway.

1. Murein D,D-endopeptidase (murein4px4p) (periplasm) (MDDEP1pp)
   H2O + Two disacharide linked murein units, tetrapeptide corsslinked tetrapeptide (A2pm->D-ala) (middle of chain) => Two linked disacharide tetrapeptide murein units (uncrosslinked, middle of chain)  (periplasm)
   Genes: WP_017571117.1

2. Murein lytic transglycosylase (murein4p4p) (periplasm) (MLTGY1pp)
   Two linked disacharide tetrapeptide murein units (uncrosslinked, middle of chain) => 2 N-Acetyl-D-glucosamine(anhydrous)N-Acetylmuramyl-tetrapeptide  (periplasm)

3. N-Acetyl-D-glucosamine(anhydrous)N-Acetylmuramyl-tetrapeptide amidase (periplasm) (AGM4PApp)
   N-Acetyl-D-glucosamine(anhydrous)N-Acetylmuramyl-tetrapeptide + H2O => L-alanine-D-glutamate-meso-2,6-diaminoheptanedioate-D-alanine + N-Acetyl-D-glucosamine(anhydrous)N-Acetylmuramic acid  (periplasm)
   Genes: WP_017570346.1

4. Murein D,D-endopeptidase (murein5px4p) (periplasm) (MDDEP3pp)
   H2O + Two disacharide linked murein units, pentapeptide crosslinked tetrapeptide (A2pm->D-ala) (middle of chain) => Two linked disacharide pentapeptide and tetrapeptide murein units (uncrosslinked, middle of chain)  (periplasm)
   Genes: WP_017571117.1

5. Murein L,D-endopeptidase (murein5px3p) (periplasm) (MLDEP2pp)
   H2O + Two disacharide linked murein units, pentapeptide corsslinked tripeptide (A2pm->A2pm) (middle of chain) => Two linked disacharide pentapeptide and tripeptide murein units (uncrosslinked, middle of chain)  (periplasm)
   Genes: WP_017570107.1 or WP_017570109.1 or WP_051064592.1

6. Murein lytic transglycosylase (murein3p3p) (periplasm) (MLTGY3pp)
   Two linked disacharide tripeptide murein units (uncrosslinked, middle of chain) => 2 N-Acetyl-D-glucosamine(anhydrous)N-Acetylmuramyl-tripeptide  (periplasm)

7. N-Acetyl-D-glucosamine(anhydrous)N-Acetylmuramyl-tripeptide amidase (periplasm) (AGM3PApp)
   N-Acetyl-D-glucosamine(anhydrous)N-Acetylmuramyl-tripeptide + H2O => L-alanine-D-glutamate-meso-2,6-diaminoheptanedioate + N-Acetyl-D-glucosamine(anhydrous)N-Acetylmuramic acid  (periplasm)
   Genes: WP_017570346.1